Lipoprotein biosynthesis (diacylglyceryl transfer) in Flavobacterium reichenbachii

Class: Protein modification. Proteins placed by automatic annotation (unreviewed entries).

Member: phosphatidylglycerol--prolipoprotein diacylglyceryl transferase (EC 2.5.1.145). Genes: lgt (IW19_11695, A0A085ZNY9), lgt (IW19_14325, A0A085ZQ96)
  L-cysteinyl-[prolipoprotein] + a 1,2-diacyl-sn-glycero-3-phospho-(1'-sn-glycerol) = an S-1,2-diacyl-sn-glyceryl-L-cysteinyl-[prolipoprotein] + sn-glycerol 1-phosphate + H(+) [RHEA:56712]
